Organism: Hyaloscypha variabilis F. Proteins placed by automatic annotation (unreviewed entries).

Sub-pathway: CTP from cytidine
Step 1 of 3: uridine/cytidine kinase (EC 2.7.1.48). Genes: L207DRAFT_515632 (A0A2J6RBJ0)
  uridine + ATP = UMP + ADP + H(+) [RHEA:16825]
  cytidine + ATP = CMP + ADP + H(+) [RHEA:24674]

Pathway: CTP biosynthesis via salvage pathway (pyrimidine metabolism) in Hyaloscypha variabilis F.
